# Chromatin organisation > DNA methylation > cytosine methylation reader activities

Organism: Aegilops tauschii
Source: MapMan bin assignment (PLAZA 5.0)

Chromatin organisation > DNA methylation > cytosine methylation reader activities > methylation reader (MBD1-4/12) (5):
AET5Gv20636200, AET1Gv20614900, AET7Gv20616200, AET7Gv21012300, AET7Gv20615700

Chromatin organisation > DNA methylation > cytosine methylation reader activities > methylation reader (MBD10-11) (2):
- AET5Gv20872500
- AET5Gv20092400

Identifier: 12.5.4
Parent bin: Chromatin organisation > DNA methylation
Child terms with annotated genes: Chromatin organisation > DNA methylation > cytosine methylation reader activities > methylation reader (MBD1-4/12) (5); Chromatin organisation > DNA methylation > cytosine methylation reader activities > methylation reader (MBD10-11) (2)
